Amino acids and related molecules in Sedimenticola selenatireducens DSM 17993
Subsystem of EMBL GEMs Sedimenticola selenatireducens DSM 17993, a genome-scale metabolic model of Sedimenticola selenatireducens DSM 17993. It holds 15 reactions and 8 genes.
The model file names no subsystems; reactions are grouped by the subsystem or pathway that their identifiers have in BiGG, VMH, KEGG or MetaCyc, so a group may be only a fragment of its pathway.

- Acetyl-CoA + H2O + 2,3,4,5-Tetrahydrodipicolinate => CoA + N Acetyl L 2 amino 6 oxopimelate in the cytosol. Tetrahydrodipicolinate acetyltransferase (EC 2.3.1.-, 2.3.1.89), no gene assigned.
- L-Glutamate + N Acetyl L 2 amino 6 oxopimelate => 2-Oxoglutarate + N6 Acetyl LL 2 6 diaminopimelate in the cytosol. Acetyl L L diaminopimelate aminotransferase, encoded by WP_037375524.1.
- H2O + N6 Acetyl LL 2 6 diaminopimelate <=> LL-2,6-Diaminoheptanedioate + Acetate in the cytosol. N6 acetyl LL 2 6 diaminoheptanedioate amidohydrolase, no gene assigned.
- L-Arginine + H2O => Urea + L Ornithine in the cytosol. Arginase (EC 3.5.3.1), encoded by WP_037376019.1.
- Carbamoyl phosphate + L Ornithine <=> L-Citrulline + H+ + Phosphate in the cytosol. Ornithine carbamoyltransferase (EC 2.1.3.3), no gene assigned.
- (R)-2,3-Dihydroxy-3-methylpentanoate => H2O + R 2 Oxo 3 methylpentanoate in the cytosol. Dihydroxy acid dehydratase  2 3 dihydroxy 3 methylpentanoate, no gene assigned.
- H2O + L-Isoleucine + NAD+ <=> H+ + NADH + Ammonium + R 2 Oxo 3 methylpentanoate in the cytosol. Isoleucine dehydrogenase (EC 1.4.1.20, 1.4.1.9), encoded by WP_029132669.1.
- Reduced glutathione + H2O <=> Cys-Gly + L-Glutamate in the extracellular space. Gamma glutamyltransferase (EC 3.4.19, 3.4.19.13), encoded by WP_051301668.1.
- L-Glutamate + 3-(Imidazol-4-yl)-2-oxopropyl phosphate => 2-Oxoglutarate + H+ + L-Histidinol phosphate in the cytosol. Histidinol phosphate transaminase (EC 2.6.1.9), encoded by WP_029132421.1.
- CoA + NAD+ + S Methylmalonate semialdehyde => CO2 + NADH + Propanoyl-CoA in the cytosol. Methylmalonate semialdehyde dehydrogenase  acylating, no gene assigned.
- L-Cysteine + H2O => H+ + Hydrogen sulfide + Ammonium + Pyruvate in the cytosol. Tryptophanase  L cysteine (EC 4.4.1.1, 4.4.1.28, 4.4.1.8), encoded by WP_029134797.1.
- Reduced thioredoxin + L methionine R oxide => H2O + L-Methionine + Oxidized thioredoxin in the cytosol. L methionine R oxide reductase  trdrd, encoded by WP_037374763.1.
- Hydrogen peroxide + L-Methionine => H2O + L methionine R oxide in the cytosol. L methionine R oxide  H2O2, encoded by WP_037374763.1.
- Hydrogen peroxide + L-Methionine => H2O + L Methionine S oxide in the cytosol. L methionine S oxide reductase  H2O2, encoded by WP_084610195.1.
- Reduced thioredoxin + L Methionine S oxide => H2O + L-Methionine + Oxidized thioredoxin in the cytosol. L methionine S oxide reductase  trdrd (EC 1.8.4.13, 1.8.4.14), encoded by WP_084610195.1.

Genes: WP_037375524.1, WP_037376019.1, WP_051301668.1, WP_029132421.1, WP_029132669.1, WP_037374763.1, WP_084610195.1, WP_029134797.1